Regulon: AALP_AA3G287300 targets
Species: Arabis alpina
Database: PlantRegMap
Method: promoter scan with the factor's binding motif, no further support

Genes with the motif in their promoter (150):
AALP_AA1G136300, AALP_AA1G137500, AALP_AA1G158700, AALP_AA1G159900, AALP_AA1G166000, AALP_AA1G187400, AALP_AA1G197700, AALP_AA1G238900, AALP_AA1G244100, AALP_AA1G244500, AALP_AA1G276800, AALP_AA1G278400, AALP_AA1G278500, AALP_AA1G279600, AALP_AA1G323800, AALP_AA1G333300, AALP_AA1G334200, AALP_AA1G337400, AALP_AA2G002400, AALP_AA2G014300, AALP_AA2G021800, AALP_AA2G022300, AALP_AA2G023900, AALP_AA2G039500, AALP_AA2G099100,
AALP_AA2G104500, AALP_AA2G107700, AALP_AA2G149900, AALP_AA2G189300, AALP_AA2G253700, AALP_AA3G048100, AALP_AA3G108600, AALP_AA3G139600, AALP_AA3G164800, AALP_AA3G175700, AALP_AA3G190600, AALP_AA3G247700, AALP_AA3G248100, AALP_AA3G252400, AALP_AA3G268500, AALP_AA3G270400, AALP_AA3G292200, AALP_AA3G302700, AALP_AA3G316700, AALP_AA3G317300, AALP_AA3G318500, AALP_AA3G338400, AALP_AA3G349900, AALP_AA3G361200, AALP_AA3G364700,
AALP_AA3G368400, AALP_AA4G023700, AALP_AA4G032800, AALP_AA4G048300, AALP_AA4G054700, AALP_AA4G089800, AALP_AA4G094900, AALP_AA4G103400, AALP_AA4G117100, AALP_AA4G143600, AALP_AA4G146000, AALP_AA4G180900, AALP_AA4G189000, AALP_AA4G196300, AALP_AA4G245400, AALP_AA5G015300, AALP_AA5G045100, AALP_AA5G045200, AALP_AA5G054900, AALP_AA5G088100, AALP_AA5G090500, AALP_AA5G114300, AALP_AA5G114400, AALP_AA5G127500, AALP_AA5G132500,
AALP_AA5G186200, AALP_AA5G191800, AALP_AA5G235300, AALP_AA5G248100, AALP_AA5G267700, AALP_AA6G020100, AALP_AA6G025900, AALP_AA6G075300, AALP_AA6G079900, AALP_AA6G112400, AALP_AA6G126500, AALP_AA6G144000, AALP_AA6G146800, AALP_AA6G151700, AALP_AA6G166900, AALP_AA6G168300, AALP_AA6G173000, AALP_AA6G179000, AALP_AA6G186000, AALP_AA6G218000, AALP_AA6G256500, AALP_AA6G276400, AALP_AA6G312000, AALP_AA6G312500, AALP_AA6G321200,
AALP_AA6G329400, AALP_AA7G023500, AALP_AA7G052800, AALP_AA7G053700, AALP_AA7G069100, AALP_AA7G078700, AALP_AA7G086200, AALP_AA7G122800, AALP_AA7G131900, AALP_AA7G148800, AALP_AA7G151100, AALP_AA7G167500, AALP_AA7G176900, AALP_AA7G179900, AALP_AA7G182600, AALP_AA7G189200, AALP_AA7G199900, AALP_AA7G209900, AALP_AA7G246000, AALP_AA7G255600, AALP_AA8G053900, AALP_AA8G151200, AALP_AA8G198700, AALP_AA8G204200, AALP_AA8G220400,
AALP_AA8G226500, AALP_AA8G242100, AALP_AA8G260600, AALP_AA8G268700, AALP_AA8G273100, AALP_AA8G295000, AALP_AA8G323600, AALP_AA8G331300, AALP_AA8G378800, AALP_AA8G402600, AALP_AA8G421800, AALP_AA8G438600, AALP_AAs39376U000100, AALP_AAs45549U000100, AALP_AAs48907U000100, AALP_AAs49849U000100, AALP_AAs50253U001200, AALP_AAs55118U000100, AALP_AAs55477U000100, AALP_AAs55843U000100, AALP_AAs63193U000100, AALP_AAs64066U000100, AALP_AAs66918U001300, AALP_AAs73675U000300, AALP_AAs73797U000400
